Organism: Pseudoalteromonas arctica. Proteins placed by automatic annotation (unreviewed entries).

Sub-pathway: UDP-N-acetyl-alpha-D-glucosamine from N-acetyl-alpha-D-glucosamine 1-phosphate
Step 1 of 1: UDP-N-acetylglucosamine diphosphorylase (EC 2.7.7.23); glucosamine-1-phosphate N-acetyltransferase (EC 2.3.1.157). Genes: glmU (HHO47_16025, A0A7Y0DVC2)
  N-acetyl-alpha-D-glucosamine 1-phosphate + UTP + H(+) = UDP-N-acetyl-alpha-D-glucosamine + diphosphate [RHEA:13509]
  alpha-D-glucosamine 1-phosphate + acetyl-CoA = N-acetyl-alpha-D-glucosamine 1-phosphate + CoA + H(+) [RHEA:13725]

Pathway: UDP-N-acetyl-alpha-D-glucosamine biosynthesis (nucleotide-sugar biosynthesis) in Pseudoalteromonas arctica.
